Organism: Erythrobacter litoralis HTCC2594. Proteins placed by automatic annotation (unreviewed entries).

Sub-pathway: XMP from IMP
Step 1 of 1: IMP dehydrogenase (EC 1.1.1.205). Genes: guaB (ELI_07095, Q2N9Y0)
  IMP + NAD(+) + H2O = XMP + NADH + H(+) [RHEA:11708]

Pathway: XMP biosynthesis via de novo pathway (purine metabolism) in Erythrobacter litoralis HTCC2594.
